TRNA-queuosine biosynthesis in Jezberella montanilacus

Class: tRNA modification. Proteins placed by automatic annotation (unreviewed entries).

Member: preQ1 synthase (EC 1.7.1.13). Genes: queF (BCM14_0707, A0A2T0XJX8)
  7-aminomethyl-7-carbaguanine + 2 NADP(+) = 7-cyano-7-carbaguanine + 2 NADPH + 3 H(+) [RHEA:13409]
Member: tRNA-guanosine(34) preQ1 transglycosylase (EC 2.4.2.29). Genes: tgt (BCM14_0013, A0A2T0XRE6)
  7-aminomethyl-7-carbaguanine + guanosine(34) in tRNA = 7-aminomethyl-7-carbaguanosine(34) in tRNA + guanine [RHEA:24104]
Member: S-adenosylmethionine:tRNA ribosyltransferase-isomerase (EC 2.4.99.17). Genes: queA (BCM14_0014, A0A2T0XRC2)
  7-aminomethyl-7-carbaguanosine(34) in tRNA + S-adenosyl-L-methionine = epoxyqueuosine(34) in tRNA + adenine + L-methionine + 2 H(+) [RHEA:32155]
Member: epoxyqueuosine reductase (EC 1.17.99.6). Genes: queH (BCM14_2734, A0A2T0XC47)
  epoxyqueuosine(34) in tRNA + AH2 = queuosine(34) in tRNA + A + H2O [RHEA:32159]
